Peptide metabolism in Lactobacillus reuteri ATCC 53608
Subsystem of AGORA2 Lactobacillus reuteri ATCC 53608, a genome-scale metabolic model of Lactobacillus reuteri ATCC 53608, version 2.01. It holds 18 reactions and 2 genes.
Reactions are grouped by the subsystem they have in other AGORA2 strains.

1. Hydrolysis of L-alanyl-L-aspartate, EC 3.4.11.23
   L-alanyl-L-aspartate + H2O <=> L-alanine + L-aspartate  (cytoplasm)
   Genes: LRATCC53608_RS03085 or LRATCC53608_RS04070

2. Hydrolysis of L-alanyl-L-glutamine, EC 3.4.11.23
   L-alanyl-L-glutamine + H2O <=> L-alanine + L-glutamine  (cytoplasm)
   Genes: LRATCC53608_RS03085 or LRATCC53608_RS04070

3. Hydrolysis of L-alanyl-L-glutamate, EC 3.4.11.23
   L-alanyl-L-glutamate + H2O <=> L-alanine + L-glutamate  (cytoplasm)
   Genes: LRATCC53608_RS03085 or LRATCC53608_RS04070

4. Hydrolysis of L-alanylglycine, EC 3.4.11.23
   L-alanylglycine + H2O <=> L-alanine + Glycine  (cytoplasm)
   Genes: LRATCC53608_RS03085 or LRATCC53608_RS04070

5. Hydrolysis of L-alanyl-L-histidine, EC 3.4.11.23
   L-alanyl-L-histidine + H2O <=> L-alanine + L-histidine  (cytoplasm)
   Genes: LRATCC53608_RS03085 or LRATCC53608_RS04070

6. Hydrolysis of L-alanyl-L-leucine, EC 3.4.11.23
   L-alanyl-L-leucine + H2O <=> L-alanine + L-leucine  (cytoplasm)
   Genes: LRATCC53608_RS03085 or LRATCC53608_RS04070

7. Hydrolysis of L-alanyl-L-threonine, EC 3.4.11.23
   L-alanyl-L-threonine + H2O <=> L-alanine + L-threonine  (cytoplasm)
   Genes: LRATCC53608_RS03085 or LRATCC53608_RS04070

8. Hydrolysis of L-methionyl-L-alanine, EC 3.4.11.23
   H2O + L-methionyl-L-alanine <=> L-alanine + L-methionine  (cytoplasm)
   Genes: LRATCC53608_RS03085 or LRATCC53608_RS04070

9. Hydrolysis of Glycyl-L-methionine, EC 3.4.11.23
   Glycyl-L-methionine + H2O <=> Glycine + L-methionine  (cytoplasm)
   Genes: LRATCC53608_RS03085 or LRATCC53608_RS04070

10. Hydrolysis of Glycyl-L-asparagine, EC 3.4.11.23
   Glycyl-L-asparagine + H2O <=> L-asparagine + Glycine  (cytoplasm)
   Genes: LRATCC53608_RS03085 or LRATCC53608_RS04070

11. Hydrolysis of Glycyl-L-aspartate, EC 3.4.11.23
   Glycyl-L-aspartate + H2O <=> L-aspartate + Glycine  (cytoplasm)
   Genes: LRATCC53608_RS03085 or LRATCC53608_RS04070

12. Hydrolysis of Glycyl-L-glutamine, EC 3.4.11.23
   Glycyl-L-glutamine + H2O <=> L-glutamine + Glycine  (cytoplasm)
   Genes: LRATCC53608_RS03085 or LRATCC53608_RS04070

13. Hydrolysis of Glycyl-L-glutamate, EC 3.4.11.23
   Glycyl-L-glutamate + H2O <=> L-glutamate + Glycine  (cytoplasm)
   Genes: LRATCC53608_RS03085 or LRATCC53608_RS04070

14. Hydrolysis of Glycylleucine, EC 3.4.11.2
   Glycylleucine + H2O <=> Glycine + L-leucine  (cytoplasm)
   Genes: LRATCC53608_RS03085 or LRATCC53608_RS04070

15. Hydrolysis of Glycylphenylalanine, EC 3.4.11.2
   Glycylphenylalanine + H2O <=> Glycine + L-phenylalanine  (cytoplasm)
   Genes: LRATCC53608_RS03085 or LRATCC53608_RS04070

16. Hydrolysis of Prolylglycine, EC 3.4.13.18
   Glycylproline + H2O <=> Glycine + L-proline  (cytoplasm)
   Genes: LRATCC53608_RS03085 or LRATCC53608_RS04070

17. Hydrolysis of Glycyl-L-tyrosine, EC 3.4.11.23
   Glycyl-L-tyrosine + H2O <=> Glycine + L-tyrosine  (cytoplasm)
   Genes: LRATCC53608_RS03085 or LRATCC53608_RS04070

18. Gly-Cys aminopeptidase
   Gly-Cys + H2O => L-cysteine + Glycine  (cytoplasm)
   Genes: LRATCC53608_RS03085 or LRATCC53608_RS04070